Organism: Schistosoma bovis. Proteins placed by automatic annotation (unreviewed entries).

Sub-pathway: D-glyceraldehyde 3-phosphate and acetaldehyde from 2-deoxy-alpha-D-ribose 1-phosphate
Step 2 of 2: deoxyribose-phosphate aldolase (EC 4.1.2.4). Genes: DC041_0012602 (A0A430Q8B4)
  2-deoxy-D-ribose 5-phosphate = D-glyceraldehyde 3-phosphate + acetaldehyde [RHEA:12821]

Pathway: 2-deoxy-D-ribose 1-phosphate degradation (carbohydrate degradation) in Schistosoma bovis.
